Protein biosynthesis > mRNA quality control > Exon Junction complex (EJC) > core components > component Y14
Beta vulgaris, MapMan bin assignment (PLAZA 5.0)

Identifier: 17.3.1.1.3
Parent bin: Protein biosynthesis > mRNA quality control > Exon Junction complex (EJC) > core components

Genes assigned to this bin (1):
- EL10Ac4g10211
